Pathway: Cysteine and methionine metabolism - Natronobacterium lacisalsi
KEGG pathway hlc00270
Organism: Natronobacterium lacisalsi (Prokaryotes > Archaea > Methanobacteriota > Natronobacterium)
Projected from a reference pathway through KEGG orthologs, so not all of it need apply to this organism.
Class: Metabolism > Amino acid metabolism

Cysteine and methionine are sulfur-containing amino acids. Cysteine is synthesized from serine through different pathways in different organism groups. In bacteria and plants, cysteine is converted from serine (via acetylserine) by transfer of hydrogen sulfide. In animals, methionine-derived homocysteine is used as sulfur source and its condensation product with serine (cystathionine) is converted to cysteine. Cysteine is metabolized to pyruvate in multiple routes. Methionine is an essential amino acid, which animals cannot synthesize. In bacteria and plants, methionine is synthesized from aspartate. S-Adenosylmethionine (SAM), synthesized from methionine and ATP, is a methyl group donor in many important transfer reactions including DNA methylation for regulation of gene expression. SAM may also be used to regenerate methionine in the methionine salvage pathway.

Cysteine biosynthesis, serine => cysteine (module M00021, complete in this genome)
Step 1: L-Serine <=> O-Acetyl-L-serine. L-Serine + Acetyl-CoA <=> O-Acetyl-L-serine + CoA (R00586, EC 2.3.1.30). Catalysed by serine O-acetyltransferase: CHINAEXTREME04310.
Step 2: O-Acetyl-L-serine + Hydrogen sulfide => L-Cysteine. O-Acetyl-L-serine + Hydrogen sulfide <=> L-Cysteine + Acetate (R00897, EC 2.5.1.47). Catalysed by cysteine synthase: CHINAEXTREME16350.

Methionine biosynthesis, aspartate => homoserine => methionine (module M00017, partly present)
Step 1: L-Aspartate => 4-Phospho-L-aspartate. ATP + L-Aspartate <=> ADP + 4-Phospho-L-aspartate (R00480, EC 2.7.2.4). Catalysed by aspartate kinase: CHINAEXTREME04640.
Step 2: 4-Phospho-L-aspartate => L-Aspartate 4-semialdehyde. L-Aspartate 4-semialdehyde + Orthophosphate + NADP+ <=> 4-Phospho-L-aspartate + NADPH + H+ (R02291, EC 1.2.1.11). Catalysed by aspartate-semialdehyde dehydrogenase: CHINAEXTREME14715.
Step 3: L-Aspartate 4-semialdehyde <=> L-Homoserine. L-Homoserine + NAD+ <=> L-Aspartate 4-semialdehyde + NADH + H+ (R01773, EC 1.1.1.3). Catalysed by homoserine dehydrogenase: CHINAEXTREME20190. Alternatively: L-Homoserine + NADP+ <=> L-Aspartate 4-semialdehyde + NADPH + H+ (R01775, EC 1.1.1.3). Catalysed by homoserine dehydrogenase: CHINAEXTREME20190.
Step 4: L-Homoserine <=> O-Succinyl-L-homoserine. Succinyl-CoA + L-Homoserine <=> CoA + O-Succinyl-L-homoserine (R01777, EC 2.3.1.46). Catalysed by homoserine O-acetyltransferase/O-succinyltransferase: CHINAEXTREME05550.
Step 5: O-Succinyl-L-homoserine => L-Cystathionine. Reaction R03260. No gene is listed for this step.
Step 6: From the product of step 3: L-Homoserine => O-Phospho-L-homoserine. ATP + L-Homoserine <=> ADP + O-Phospho-L-homoserine (R01771, EC 2.7.1.39). Catalysed by homoserine kinase: CHINAEXTREME07935.
Step 7: O-Phospho-L-homoserine => L-Cystathionine. Reaction R13363. No gene is listed for this step.
Step 8: L-Cystathionine => L-Homocysteine. Reaction R01286. No gene is listed for this step.
Step 9: L-Homocysteine => L-Methionine. 5-Methyltetrahydropteroyltri-L-glutamate + L-Homocysteine <=> Tetrahydropteroyltri-L-glutamate + L-Methionine (R04405, EC 2.1.1.14). Catalysed by 5-methyltetrahydropteroyltriglutamate--homocysteine methyltransferase: CHINAEXTREME09955, CHINAEXTREME09960.

Methionine degradation (module M00035, partly present)
Step 1: L-Methionine => S-Adenosyl-L-methionine. Orthophosphate + Diphosphate + S-Adenosyl-L-methionine <=> ATP + L-Methionine + H2O (R00177, EC 2.5.1.6). Catalysed by S-adenosylmethionine synthetase: CHINAEXTREME15525.
Step 2: S-Adenosyl-L-methionine => S-Adenosyl-L-homocysteine. Reaction R04858. No gene is listed for this step.
Step 3: S-Adenosyl-L-homocysteine => L-Homocysteine. S-Adenosyl-L-homocysteine + H2O <=> Adenosine + L-Homocysteine (R00192, EC 3.13.2.1). Catalysed by adenosylhomocysteinase: CHINAEXTREME05180.
Step 4: L-Serine + L-Homocysteine => L-Cystathionine. Reaction R01290. No gene is listed for this step.

Further reactions
  5'-Methylthioadenosine => S-Methyl-5-thio-D-ribose 1-phosphate. 5'-Methylthioadenosine + Orthophosphate <=> Adenine + S-Methyl-5-thio-D-ribose 1-phosphate (R01402, EC 2.4.2.28). Catalysed by 5'-methylthioadenosine phosphorylase: CHINAEXTREME00685.
  L-Homocysteine => L-Cystathionine. O-Acetyl-L-serine + L-Homocysteine <=> L-Cystathionine + Acetate (R10305, EC 2.5.1.134). Catalysed by cystathionine beta-synthase (O-acetyl-L-serine): CHINAEXTREME17445.
  L-Cystathionine <=> L-Cysteine. L-Cystathionine + H2O <=> L-Cysteine + Ammonia + 2-Oxobutanoate (R01001, EC 4.4.1.1). Catalysed by cystathionine gamma-lyase: CHINAEXTREME10005.
  Methanethiol => L-Methionine. O-Acetyl-L-homoserine + Methanethiol <=> L-Methionine + Acetate (R00651, EC 2.5.1.49). Catalysed by O-acetylhomoserine (thiol)-lyase: CHINAEXTREME01850, CHINAEXTREME05555.
  5'-Methylthioadenosine => 5'-S-Methyl-5'-thioinosine. 5'-Methylthioadenosine + H2O <=> 5'-S-Methyl-5'-thioinosine + Ammonia (R09660, EC 3.5.4.31). Catalysed by 5-methylthioadenosine/S-adenosylhomocysteine deaminase: CHINAEXTREME05195, CHINAEXTREME18855.
  S-Inosyl-L-homocysteine => S-Adenosyl-L-homocysteine. S-Adenosyl-L-homocysteine + H2O <=> S-Inosyl-L-homocysteine + Ammonia (R00193, EC 3.5.4.28). Catalysed by 5-methylthioadenosine/S-adenosylhomocysteine deaminase: CHINAEXTREME05195, CHINAEXTREME18855.
  L-Homoserine => O-Acetyl-L-homoserine. Acetyl-CoA + L-Homoserine <=> CoA + O-Acetyl-L-homoserine (R01776, EC 2.3.1.31). Catalysed by homoserine O-acetyltransferase/O-succinyltransferase: CHINAEXTREME05550.
  O-Acetyl-L-homoserine => L-Homocysteine. O-Acetyl-L-homoserine + Hydrogen sulfide <=> L-Homocysteine + Acetate (R01287, EC 2.5.1.49). Catalysed by O-acetylhomoserine (thiol)-lyase: CHINAEXTREME01850, CHINAEXTREME05555.
  O-Acetyl-L-homoserine => L-Homocysteine. O-Acetyl-L-homoserine + Thiosulfate + Thioredoxin + H+ <=> L-Homocysteine + Sulfite + Thioredoxin disulfide + Acetate (R02026). Catalysed by O-acetylhomoserine (thiol)-lyase: CHINAEXTREME01850, CHINAEXTREME05555.
  2-Oxobutanoate <=> (S)-2-Aminobutanoate. (S)-2-Aminobutanoate + 2-Oxoglutarate <=> 2-Oxobutanoate + L-Glutamate (R10991, EC 2.6.1.42). Catalysed by branched-chain amino acid aminotransferase: CHINAEXTREME01340, CHINAEXTREME09190.
  L-Cysteine <=> Pyruvate. L-Cysteine + H2O <=> Hydrogen sulfide + Pyruvate + Ammonia (R00782, EC 4.4.1.1). Catalysed by cystathionine gamma-lyase: CHINAEXTREME10005.
  3-Sulfino-L-alanine => 3-Sulfinylpyruvate. 3-Sulfino-L-alanine + 2-Oxoglutarate <=> 3-Sulfinylpyruvate + L-Glutamate (R02619, EC 2.6.1.1). Catalysed by aspartate aminotransferase: CHINAEXTREME20140, CHINAEXTREME13150, CHINAEXTREME10220.
  Mercaptopyruvate => Pyruvate. Mercaptopyruvate + Thioredoxin <=> Hydrogen sulfide + Pyruvate + Thioredoxin disulfide (R03105, EC 2.8.1.2). Catalysed by thiosulfate/3-mercaptopyruvate sulfurtransferase: CHINAEXTREME00715, CHINAEXTREME08745.
  L-Cysteine <=> Mercaptopyruvate. L-Cysteine + 2-Oxoglutarate <=> Mercaptopyruvate + Glutamate (R00896, EC 2.6.1.1). Catalysed by aspartate aminotransferase: CHINAEXTREME20140, CHINAEXTREME13150, CHINAEXTREME10220.
  L-Cysteate <=> 3-Sulfopyruvate. L-Cysteate + 2-Oxoglutarate <=> 3-Sulfopyruvate + L-Glutamate (R02433, EC 2.6.1.1). Catalysed by aspartate aminotransferase: CHINAEXTREME20140, CHINAEXTREME13150, CHINAEXTREME10220.
  L-Cystine => Thiocysteine. L-Cystine + H2O <=> Pyruvate + Ammonia + Thiocysteine (R02408, EC 4.4.1.1). Catalysed by cystathionine gamma-lyase: CHINAEXTREME10005.
  3-Phosphonooxypyruvate <=> 3-Phospho-D-glycerate. 3-Phospho-D-glycerate + NAD+ <=> 3-Phosphonooxypyruvate + NADH + H+ (R01513, EC 1.1.1.95). Catalysed by D-3-phosphoglycerate dehydrogenase / 2-oxoglutarate reductase: CHINAEXTREME05515, CHINAEXTREME08365, CHINAEXTREME16290.
  O-Phospho-L-serine => L-Cysteine. O-Phospho-L-serine + Hydrogen sulfide <=> L-Cysteine + Orthophosphate (R07274, EC 2.5.1.47). Catalysed by cysteine synthase: CHINAEXTREME16350.
  O-Acetyl-L-serine => S-Sulfo-L-cysteine. O-Acetyl-L-serine + Thiosulfate <=> S-Sulfo-L-cysteine + Acetate (R03132, EC 2.5.1.144). Catalysed by S-sulfo-L-cysteine synthase (O-acetyl-L-serine-dependent): CHINAEXTREME10365.
  (2R)-3-Sulfolactate <=> 3-Sulfopyruvate. (2R)-3-Sulfolactate + NAD+ <=> 3-Sulfopyruvate + NADH + H+ (R07136, EC 1.1.1.37). Catalysed by malate dehydrogenase: CHINAEXTREME04405.

Compounds on the reference map, across all species
S-Adenosyl-L-methionine; S-Adenosyl-L-homocysteine; Pyruvate; L-Alanine; L-Aspartate; Glutathione; Sulfate; L-Serine; L-Methionine; Sulfite; L-Cysteine; 2-Oxobutanoate; L-Homocysteine; 5'-Methylthioadenosine; 3-Phospho-D-glycerate; L-Homoserine; Hydrogen sulfide; Methanethiol; L-Aspartate 4-semialdehyde; L-Cystine; L-Cysteate; 3-Sulfino-L-alanine; D-Cysteine; Mercaptopyruvate; O-Acetyl-L-serine; O-Phospho-L-serine; O-Acetyl-L-homoserine; O-Succinyl-L-homoserine; S-Adenosylmethioninamine; 4-Methylthio-2-oxobutanoic acid; 1-Aminocyclopropane-1-carboxylate; L-Homocystine; Thiocysteine; Dehydroalanine; L-Cystathionine; (S)-2-Aminobutanoate; L-Methionine S-oxide; 4-Phospho-L-aspartate; 5-Methylthio-D-ribose; N-Formylmethionine; 3-Phosphonooxypyruvate; S-Inosyl-L-homocysteine; S-Ribosyl-L-homocysteine; S-Methyl-5-thio-D-ribose 1-phosphate; S-Methyl-5-thio-D-ribulose 1-phosphate; Nicotianamine; Aminoacyl-L-methionine; S-Glutathionyl-L-cysteine; 3-Sulfinylpyruvate; 3-Sulfopyruvate; 3-Mercaptolactate; S-Sulfo-L-cysteine; Ethylene; 3-(Methylthio)propanoate; Sulfur dioxide; 1-Deoxy-D-xylulose 5-phosphate; HSO3-; (S)-3-Sulfolactate; (2R)-3-Sulfolactate; 1,2-Dihydroxy-5-(methylthio)pent-1-en-3-one; 2,3-Diketo-5-methylthiopentyl-1-phosphate; 2-Hydroxy-3-keto-5-methylthiopentenyl-1-phosphate; N-Acyl-L-homoserine lactone; 5'-S-Methyl-5'-thioinosine; gamma-L-Glutamyl-L-2-aminobutyrate; Ophthalmate; S-Methyl-1-thio-D-xylulose 5-phosphate

Modules complete in this genome
  Cysteine biosynthesis, serine => cysteine (M00021)

Related pathways
  Glycolysis / Gluconeogenesis; Alanine, aspartate and glutamate metabolism; Glycine, serine and threonine metabolism; Valine, leucine and isoleucine biosynthesis; Taurine and hypotaurine metabolism; Glutathione metabolism; Pyruvate metabolism; Propanoate metabolism; Pantothenate and CoA biosynthesis; Terpenoid backbone biosynthesis; Sulfur metabolism
